One subsystem of Gut microbiome atlas model msp_1438, a genome-scale metabolic model of unclassified Ruminococcaceae (metagenomic species pangenome msp_1438): 3 reactions.
The model file names no subsystems; reactions are grouped by the subsystem or pathway that their identifiers have in BiGG, VMH, KEGG or MetaCyc, so a group may be only a fragment of its pathway.

reaction | equation | compartment | EC | gene rule | PMID
S-Adenosyl-L-methionine:zymosterol C-methyltransferase | S-Adenosyl-L-methionine + Zymosterol -> S-Adenosyl-homocysteine + H+ + Fecosterol | cytosol | 2.1.1.41 | - | -
S-adenosyl-L-methionine:24-methylenelophenol C-methyltransferase | S-Adenosyl-L-methionine + 24-Methylene lophenol -> S-Adenosyl-homocysteine + H+ + 24-Ethylidene lophenol | cytosol | 2.1.1.143 | - | -
rxn07312 | S-Adenosyl-L-methionine + Cycloartenol -> S-Adenosyl-homocysteine + H+ + 24-Methylenecycloartanol | cytosol | 2.1.1.41 | - | -

Subsystem: Steroid biosynthesis